Organism: Manihot esculenta
Source: MapMan bin assignment (MapMan store resource 540)

Genes assigned to this bin (1):
- LOC110628175 (phosphatidylinositol 4-kinase beta 1)

MapMan bin: Multi-process regulation > phosphatidylinositol and inositol phosphate system > biosynthesis > phosphatidylinositol kinase activities > phosphatidylinositol 4-kinase (PI4K-beta)
Identifier: 27.6.1.4.4
Parent bin: Multi-process regulation > phosphatidylinositol and inositol phosphate system > biosynthesis > phosphatidylinositol kinase activities
